Organism: Photorhabdus asymbiotica subsp. asymbiotica ATCC 43949. Proteins placed by automatic annotation (unreviewed entries).

Sub-pathway: L-glutamate and succinate from L-arginine
Step 2 of 5: N-succinylarginine dihydrolase (EC 3.5.3.23). Genes: astB (PAU_01500, B6VKM0)
  N(2)-succinyl-L-arginine + 2 H2O + 2 H(+) = N(2)-succinyl-L-ornithine + 2 NH4(+) + CO2 [RHEA:19533]
Step 4 of 5: succinylglutamate-semialdehyde dehydrogenase (EC 1.2.1.71). Genes: astD (PAU_01499, B6VKM1)
  N-succinyl-L-glutamate 5-semialdehyde + NAD(+) + H2O = N-succinyl-L-glutamate + NADH + 2 H(+) [RHEA:10812]
Step 5 of 5: succinylglutamate desuccinylase (EC 3.5.1.96). Genes: astE (PAU_01501, B6VKL9)
  N-succinyl-L-glutamate + H2O = L-glutamate + succinate [RHEA:15169]

Pathway: L-arginine degradation via AST pathway (amino-acid degradation) in Photorhabdus asymbiotica subsp. asymbiotica ATCC 43949.
